Mureine biosynthesis in Mumia ZJ1417

Genome GCF_014127285.1 (Actinomycetota); 11 of 11 orthologous groups present.

- MurA, UDP-N-acetylglucosamine enolpyruvyl transferase (COG0766; EC 2.5.1.7): H4N58_RS10215 (WP_167002734.1, 509 aa)
  phosphoenolpyruvate + UDP-N-acetyl-alpha-D-glucosamine = UDP-N-acetyl-3-O-(1-carboxyvinyl)-alpha-D-glucosamine + phosphate
- MurB, UDP-N-acetylmuramate dehydrogenase (COG0812; 1.3.1.98): H4N58_RS16770 (WP_208322438.1, 349 aa)
  UDP-N-acetyl-alpha-D-muramate + NADP(+) = UDP-N-acetyl-3-O-(1-carboxyvinyl)-alpha-D-glucosamine + NADPH + H(+)
- MurC, UDP-N-acetylmuramate-alanine ligase (COG0773; EC 6.3.2.8): H4N58_RS07875 (WP_167008409.1, 474 aa)
  UDP-N-acetyl-alpha-D-muramate + L-alanine + ATP = UDP-N-acetyl-alpha-D-muramoyl-L-alanine + ADP + phosphate + H(+)
- MurD, UDP-N-acetylmuramoylalanine-D-glutamate ligase (COG0771; EC 6.3.2.9): H4N58_RS07860 (WP_167251887.1, 488 aa)
  UDP-N-acetyl-alpha-D-muramoyl-L-alanine + D-glutamate + ATP = UDP-N-acetyl-alpha-D-muramoyl-L-alanyl-D-glutamate + ADP + phosphate + H(+)
- MurE, UDP-N-acetylmuramyl tripeptide synthase (COG0769; EC 6.3.2.13): H4N58_RS07845 (WP_167251889.1, 516 aa)
  UDP-N-acetyl-alpha-D-muramoyl-L-alanyl-D-glutamate + meso-2,6-diaminopimelate + ATP = UDP-N-acetyl-alpha-D-muramoyl-L-alanyl-gamma-D-glutamyl-meso-2,6-diaminopimelate + ADP + phosphate + H(+)
- MurF, UDP-N-acetylmuramyl pentapeptide synthase (COG0770; EC 6.3.2.10): H4N58_RS07850 (WP_167251888.1, 480 aa)
  UDP-N-acetyl-alpha-D-muramoyl-L-alanyl-gamma-D-glutamyl-L-lysine + D-alanyl-D-alanine + ATP = UDP-N-acetyl-alpha-D-muramoyl-L-alanyl-gamma-D-glutamyl-L-lysyl-D-alanyl-D-alanine + ADP + phosphate + H(+)
- Rfe, UDP-N-acetylmuramyl pentapeptide phosphotransferase/UDP-N-acetylglucosamine-1-phosphate transferase (COG0472; EC 2.7.8.13): H4N58_RS05910 (WP_167007517.1, 373 aa), H4N58_RS07855 (WP_167008404.1, 354 aa)
  UDP-N-acetyl-alpha-D-muramoyl-L-alanyl-gamma-D-glutamyl-L-lysyl-D-alanyl-D-alanine + di-trans,octa-cis-undecaprenyl phosphate = Mur2Ac(oyl-L-Ala-gamma-D-Glu-L-Lys-D-Ala-D-Ala)-di-trans,octa-cis-undecaprenyl diphosphate + UMP
- MurG, UDP-N-acetylglucosamine:LPS N-acetylglucosamine transferase (COG0707; EC 2.4.1.227): H4N58_RS07870 (WP_167252070.1, 367 aa)
  Mur2Ac(oyl-L-Ala-gamma-D-Glu-L-Lys-D-Ala-D-Ala)-di-trans,octa-cis-undecaprenyl diphosphate + UDP-N-acetyl-alpha-D-glucosamine = beta-D-GlcNAc-(1->4)-Mur2Ac(oyl-L-Ala-gamma-D-Glu-L-Lys-D-Ala-D-Ala)-di-trans,octa-cis-undecaprenyl diphosphate + UDP + H(+)
- MurI, Glutamate racemase (COG0796; EC 5.1.1.3): H4N58_RS14980 (WP_167004613.1, 273 aa)
  L-glutamate = D-glutamate
- DdlA, D-alanine-D-alanine ligase (COG1181; EC 6.3.2.4): H4N58_RS06975 (WP_167007987.1, 377 aa)
  2 D-alanine + ATP = D-alanyl-D-alanine + ADP + phosphate + H(+)
- Alr, Alanine racemase (COG0787; EC 5.1.1.1): H4N58_RS16335 (WP_167251643.1, 382 aa), H4N58_RS20155 (WP_167249627.1, 354 aa)
  L-alanine = D-alanine
